Protein biosynthesis > organellar translation machinery > plastidial ribosome biogenesis
Solanum tuberosum, MapMan bin assignment (Mercator4 v7, UniTato)

Identifier: 17.6.2
Parent bin: Protein biosynthesis > organellar translation machinery
Child terms with annotated genes: Protein biosynthesis > organellar translation machinery > plastidial ribosome biogenesis > large ribosomal subunit proteome (43); Protein biosynthesis > organellar translation machinery > plastidial ribosome biogenesis > rRNA maturation (11); Protein biosynthesis > organellar translation machinery > plastidial ribosome biogenesis > small ribosomal subunit proteome (26); Protein biosynthesis > organellar translation machinery > plastidial ribosome biogenesis > plastidial ribosome-associated proteome (11)

Protein biosynthesis > organellar translation machinery > plastidial ribosome biogenesis > large ribosomal subunit proteome (43):
- Sotub01g019490
- Sotub06g015540
- Soltu.DM.04G035720
- Soltu.DM.08G023950
- Soltu.DM.05G003110
- Soltu.DM.01G026910
- Sotub05g012140
- Soltu.DM.07G023330
- Soltu.DM.01G010280
- Soltu.DM.06G033010
- Sotub02g008430
- Sotub01g017170
- Soltu.DM.01G017240
- Soltu.DM.07G023030
- Sotub01g017150
- Soltu.DM.10G030210
- Soltu.DM.06G033000
- Soltu.DM.06G027820
- Soltu.DM.11G022230
- Soltu.DM.12G002080
- Soltu.DM.09G006110
- Soltu.DM.11G020850
- Soltu.DM.06G009850
- Sotub09g017110
- Sotub01g017810
- Soltu.DM.02G033020
- Soltu.DM.04G006090
- Soltu.DM.03G019500
- Soltu.DM.04G031850
- Soltu.DM.07G001140
- Soltu.DM.12G030210
- Soltu.DM.01G014630
- Soltu.DM.06G020080
- Soltu.DM.01G010310
- Soltu.DM.12G000520
- Soltu.DM.10G026290
- Soltu.DM.07G025320
- Soltu.DM.09G027020
- Soltu.DM.02G033040
- PGSC0003DMG400000878
- Soltu.DM.08G030260
- Soltu.DM.05G005110
- Soltu.DM.10G001930

Protein biosynthesis > organellar translation machinery > plastidial ribosome biogenesis > rRNA maturation (11):
- PGSC0003DMG400034377
- Soltu.DM.01G050390
- Soltu.DM.03G036310
- Soltu.DM.05G006930
- Soltu.DM.05G014820
- Soltu.DM.07G023950
- Soltu.DM.08G014330
- Soltu.DM.08G022960
- Soltu.DM.10G012090
- Soltu.DM.12G007410
- Soltu.DM.12G020400

Protein biosynthesis > organellar translation machinery > plastidial ribosome biogenesis > small ribosomal subunit proteome (26):
PGSC0003DMG400024039, PGSC0003DMG400038200, rps15, rps18, Soltu.DM.01G010290, Soltu.DM.01G018420, Soltu.DM.02G010800, Soltu.DM.02G017420, Soltu.DM.03G004410, Soltu.DM.03G024330, Soltu.DM.03G035330, Soltu.DM.04G034750, Soltu.DM.05G002850, Soltu.DM.05G007920, Soltu.DM.05G022730, Soltu.DM.07G024030, Soltu.DM.08G029600, Soltu.DM.10G001170, Soltu.DM.12G001840, Sotub01g015870, Sotub01g017160, Sotub02g008420, Sotub06g035160, Sotub07g012120, Sotub08g009880,
Sotub08g013550

Protein biosynthesis > organellar translation machinery > plastidial ribosome biogenesis > plastidial ribosome-associated proteome (11):
Soltu.DM.01G001730, Soltu.DM.02G032600, Soltu.DM.03G014910, Soltu.DM.04G004620, Soltu.DM.04G005790, Soltu.DM.05G007650, Soltu.DM.05G011730, Soltu.DM.06G028420, Soltu.DM.06G034750, Soltu.DM.09G019220, Soltu.DM.12G021240
